Thiamine metabolism - Ligilactobacillus acidipiscis
KEGG pathway laca00730
Organism: Ligilactobacillus acidipiscis (Prokaryotes > Bacteria > Bacilli > Ligilactobacillus)
Derived from the reference map by orthology, which does not show that the pathway is active here.
Class: Metabolism > Metabolism of cofactors and vitamins

## Reactions
- Adenylyl-[sulfur-carrier protein] => Thiocarboxy-[sulfur-carrier protein]. [Enzyme]-S-sulfanylcysteine + Adenylyl-[sulfur-carrier protein] + Reduced acceptor <=> AMP + Thiocarboxy-[sulfur-carrier protein] + [Enzyme]-cysteine + Acceptor (R07461, EC 2.8.1.4). Catalysed by tRNA uracil 4-sulfurtransferase: LAC1533_1408.
- 4-Amino-2-methyl-5-(phosphooxymethyl)pyrimidine => 4-Amino-5-hydroxymethyl-2-methylpyrimidine diphosphate. ATP + 4-Amino-2-methyl-5-(phosphooxymethyl)pyrimidine <=> ADP + 4-Amino-5-hydroxymethyl-2-methylpyrimidine diphosphate (R04509, EC 2.7.4.7). Catalysed by hydroxymethylpyrimidine/phosphomethylpyrimidine kinase: LAC1533_2081.
- Thiamin monophosphate => Thiamine. Thiamin monophosphate + H2O <=> Thiamine + Orthophosphate (R02135, EC 3.1.3.100). Catalysed by ribosome biogenesis GTPase / thiamine phosphate phosphatase: LAC1533_1027.
- Thiamine => Thiamin diphosphate. ATP + Thiamine <=> AMP + Thiamin diphosphate (R00619, EC 2.7.6.2). Catalysed by thiamine pyrophosphokinase: LAC1533_1029.
- 4-Amino-5-hydroxymethyl-2-methylpyrimidine => 4-Amino-2-methyl-5-(phosphooxymethyl)pyrimidine. ATP + 4-Amino-5-hydroxymethyl-2-methylpyrimidine <=> ADP + 4-Amino-2-methyl-5-(phosphooxymethyl)pyrimidine (R03471, EC 2.7.1.49). Catalysed by hydroxymethylpyrimidine/phosphomethylpyrimidine kinase: LAC1533_2081.
- Thiamin diphosphate => Thiamin monophosphate. Thiamin diphosphate + H2O <=> Thiamin monophosphate + Orthophosphate (R00615, EC 3.6.1.-). Catalysed by ribosome biogenesis GTPase / thiamine phosphate phosphatase: LAC1533_1027.
- Thiamin diphosphate => Thiamin triphosphate. Thiamin diphosphate + ADP <=> Thiamin triphosphate + AMP (R11319, EC 2.7.4.3). Catalysed by adenylate kinase: LAC1533_1733.
- [Enzyme]-cysteine + L-Cysteine => [Enzyme]-S-sulfanylcysteine. [Enzyme]-cysteine + L-Cysteine <=> [Enzyme]-S-sulfanylcysteine + L-Alanine (R07460, EC 2.8.1.7). Catalysed by cysteine desulfurase: LAC1533_1409, LAC1533_1371.
